Organism: Suhomyces tanzawaensis NRRL Y-17324. Proteins placed by automatic annotation (unreviewed entries).

Sub-pathway: sulfite from sulfate
Step 1 of 3: sulfate adenylyltransferase (EC 2.7.7.4). Genes: MET3 (CANTADRAFT_90664, A0A1E4SFL6)
  sulfate + ATP + H(+) = adenosine 5'-phosphosulfate + diphosphate [RHEA:18133]
Step 2 of 3: adenylyl-sulfate kinase (EC 2.7.1.25). Genes: CANTADRAFT_87563 (A0A1E4SQ09)
  adenosine 5'-phosphosulfate + ATP = 3'-phosphoadenylyl sulfate + ADP + H(+) [RHEA:24152]

Pathway: hydrogen sulfide biosynthesis (sulfur metabolism) in Suhomyces tanzawaensis NRRL Y-17324.
